Organism: Morganella morganii subsp. morganii KT. Proteins placed by automatic annotation (unreviewed entries).

Member: cysteine desulfurase (EC 2.8.1.7). Genes: iscS (MU9_1697, J7SKE0)
  (sulfur carrier)-H + L-cysteine = (sulfur carrier)-SH + L-alanine [RHEA:43892]

Pathway: iron-sulfur cluster biosynthesis (cofactor biosynthesis) in Morganella morganii subsp. morganii KT.
